Organism: Ananas comosus
Source: MapMan bin assignment (PLAZA 5.0)

Bifunctional 6-phosphofructo-2-kinase and fructose-2,6-bisphosphatase (1):
Aco001581

MapMan bin: Carbohydrate metabolism > sucrose metabolism > regulation of sucrose/starch partitioning
Identifier: 3.1.5
Parent bin: Carbohydrate metabolism > sucrose metabolism
Child terms with annotated genes: Carbohydrate metabolism > sucrose metabolism > regulation of sucrose/starch partitioning > bifunctional 6-phosphofructo-2-kinase and fructose-2,6-bisphosphatase (1)
